NAD biosynthesis in Candidate division WOR-3 bacterium

Genome GCA_020341755.1 (Other_Bacteria); 6 of 9 orthologous groups present.

- NadB, Aspartate oxidase (COG0029; EC 1.4.3.16): JSW02_06540 (UCC11019.1, 288 aa), JSW02_09545 (UCC11579.1, 511 aa)
  L-aspartate + O2 = iminosuccinate + H2O2
- NadA, Quinolinate synthase (COG0379; EC 2.5.1.72): JSW02_03945 (UCC12689.1, 278 aa)
  iminosuccinate + dihydroxyacetone phosphate = quinolinate + phosphate + 2 H2O + H(+)
- NadC, Nicotinate-nucleotide pyrophosphorylase (COG0157; EC 2.4.2.19): JSW02_09490 (UCC13145.1, 288 aa)
  nicotinate beta-D-ribonucleotide + CO2 + diphosphate = quinolinate + 5-phospho-alpha-D-ribose 1-diphosphate + 2 H(+)
- NadD, Nicotinate mononucleotide adenylyltransferase (COG1057; EC 2.7.7.18): JSW02_00365 (UCC12022.1, 192 aa)
  nicotinate beta-D-ribonucleotide + ATP + H(+) = deamido-NAD(+) + diphosphate
- NadE, NAD+ synthase (COG0171; EC 6.3.1.5): JSW02_07835 (UCC13131.1, 239 aa)
  deamido-NAD(+) + NH4(+) + ATP = AMP + diphosphate + NAD(+) + H(+)
- PncC, Nicotinamide mononucleotide deamidase (COG1546; EC 3.5.1.42): JSW02_00455 (UCC12039.1, 144 aa)
  beta-nicotinamide D-ribonucleotide + H2O = nicotinate beta-D-ribonucleotide + NH4(+)
Not found in this genome: PncB (COG1488), NadR (COG1056), NadR3 (COG3172)
